MapMan bin: Cell wall organisation > pectin > homogalacturonan
Species: Zoysia japonica ssp. nagirizaki
Database: MapMan bin assignment (PLAZA 5.0)
Identifier: 21.3.1
Parent bin: Cell wall organisation > pectin
Child terms with annotated genes: Cell wall organisation > pectin > homogalacturonan > biosynthesis (1); Cell wall organisation > pectin > homogalacturonan > modification and degradation (40)

Cell wall organisation > pectin > homogalacturonan > biosynthesis (1):
- Zjn_sc00011.1.g04260.1.sm.mkhc

Cell wall organisation > pectin > homogalacturonan > modification and degradation (40):
Zjn_sc00001.1.g00270.1.am.mk Zjn_sc00001.1.g01020.1.am.mk Zjn_sc00002.1.g03850.1.am.mk Zjn_sc00002.1.g04560.1.am.mk Zjn_sc00003.1.g02620.1.am.mk Zjn_sc00004.1.g11440.1.sm.mk Zjn_sc00005.1.g02100.1.sm.mkhc Zjn_sc00006.1.g01610.1.am.mk Zjn_sc00006.1.g02870.1.am.mk Zjn_sc00007.1.g02690.1.am.mk Zjn_sc00009.1.g04560.1.sm.mkhc Zjn_sc00010.1.g00890.1.am.mk Zjn_sc00011.1.g02980.1.am.mk Zjn_sc00011.1.g08440.1.am.mk Zjn_sc00012.1.g03670.1.sm.mk Zjn_sc00015.1.g02470.1.sm.mk Zjn_sc00015.1.g02480.1.am.mk Zjn_sc00018.1.g04830.1.am.mk Zjn_sc00023.1.g04290.1.am.mk Zjn_sc00027.1.g04140.1.am.mk Zjn_sc00043.1.g01840.1.sm.mk Zjn_sc00044.1.g01410.1.sm.mk Zjn_sc00044.1.g03710.1.sm.mk Zjn_sc00044.1.g03720.1.sm.mk Zjn_sc00044.1.g04590.1.am.mk
Zjn_sc00044.1.g05320.1.sm.mk Zjn_sc00047.1.g00680.1.am.mk Zjn_sc00049.1.g02760.1.sm.mk Zjn_sc00058.1.g00630.1.am.mk Zjn_sc00096.1.g00340.1.sm.mk Zjn_sc00096.1.g00360.1.sm.mk Zjn_sc00109.1.g00980.1.am.mk Zjn_sc00111.1.g00150.1.sm.mk Zjn_sc00112.1.g00920.1.sm.mk Zjn_sc00115.1.g01010.1.am.mk Zjn_sc00133.1.g00760.1.am.mk Zjn_sc00156.1.g00020.1.am.mk Zjn_sc00578.1.g00010.1.am.mk Zjn_sc01878.1.g00010.1.sm.mk Zjn_sc02443.1.g00010.1.am.mk
